Path2Models BMID000000140520: Isoquinoline alkaloid biosynthesis
Organism: Medicago truncatula
7 reactions and 8 genes.
The model assigns no subsystems; reactions are grouped by the KEGG pathway of their KEGG reaction, so a group may be only a fragment of its pathway. Arrows are two-way because the pipeline did not curate directions.

1. L-tyrosine:2-oxoglutarate aminotransferase, EC 2.6.1.1, 2.6.1.5, 2.6.1.57, 2.6.1.9
   2-oxoglutarate + L-tyrosine zwitterion ⇌ 3-(4-hydroxyphenyl)pyruvate + L-glutamate  (intracellular)
   Genes: MTR_8g061360 or MTR_4g080140 or MTR_8g091280
   KEGG R00734

2. L-Tyrosine:oxygen oxidoreductase (deaminating), EC 1.4.3.2
   H(+) + H2O + dioxygen + L-tyrosine zwitterion ⇌ H(+) + NH4(+) + 3-(4-hydroxyphenyl)pyruvate + hydrogen peroxide  (intracellular)
   Genes: MTR_4g080140 or MTR_8g061360
   KEGG R00729

3. 4-(2-Aminoethyl)-1,2-benzenediol:oxygen oxidoreductase(deaminating)(flavin-containing), EC 1.4.3.21, 1.4.3.4, 1.4.3.6, 1.4.9.2
   H2O + dopamine + dioxygen ⇌ 3,4-dihydroxyphenylacetaldehyde + NH4(+) + hydrogen peroxide  (intracellular)
   Genes: MTR_3g077080 or MTR_5g033170
   KEGG R04300

4. L-tyrosine carboxy-lyase (tyramine-forming), EC 4.1.1.25, 4.1.1.28
   H(+) + L-tyrosine zwitterion ⇌ CO(2) + tyramine  (intracellular)
   Genes: MTR_7g098700 or MTR_7g098730
   KEGG R00736

5. 3,4-Dihydroxy-L-phenylalanine carboxy-lyase, EC 4.1.1.25, 4.1.1.28
   H(+) + L-dopa zwitterion ⇌ CO(2) + dopamine  (intracellular)
   Genes: MTR_7g098700 or MTR_7g098730
   KEGG R02080

6. Monophenol,L-dopa:oxygen oxidoreductase, EC 1.14.13.-, 1.14.18.1
   H2O + dopamine + NAD(+) ⇌ H(+) + NADH(2-) + dioxygen + tyramine  (intracellular)
   Genes: MTR_2g035810
   KEGG R02383

7. 1,2-Benzenediol:oxygen oxidoreductase, EC 1.10.3.1, 1.14.18.1
   dioxygen + 2 L-tyrosine zwitterion ⇌ 2 L-dopa zwitterion  (intracellular)
   Genes: MTR_2g035810
   KEGG R00031, R00731

Genes: MTR_8g061360, MTR_4g080140, MTR_8g091280, MTR_7g098700, MTR_7g098730, MTR_2g035810, MTR_3g077080, MTR_5g033170